# Coenzyme metabolism > coenzyme A biosynthesis > pantothenate kinase

Organism: Anthoceros agrestis
Source: MapMan bin assignment (PLAZA 5.0)

Genes assigned to this bin (2):
- AagrBONN_evm.TU.Sc2ySwM_362.1686
- AagrBONN_evm.TU.Sc2ySwM_368.2288

Identifier: 7.4.2
Parent bin: Coenzyme metabolism > coenzyme A biosynthesis
